D-ribose degradation in Elaeophora elaphi

Class: Carbohydrate metabolism. Proteins placed by automatic annotation (unreviewed entries).

Sub-pathway: D-ribose 5-phosphate from beta-D-ribopyranose
Step 2 of 2: ribokinase (EC 2.7.1.15). Genes: A0A0R3RRU0
  D-ribose + ATP = D-ribose 5-phosphate + ADP + H(+) [RHEA:13697]
